Organism: Homo sapiens

Components:
- VPS53 (Vacuolar protein sorting-associated protein 53 homolog, UniProt Q5VIR6)
- TXNDC2 (Thioredoxin domain-containing protein 2, UniProt Q86VQ3)
- VPS52 (Vacuolar protein sorting-associated protein 52 homolog, UniProt Q8N1B4)
- VPS50 (Syndetin, UniProt Q96JG6)
- VPS54 (Vacuolar protein sorting-associated protein 54, UniProt Q9P1Q0)
- ENOPH1 (Enolase-phosphatase E1, UniProt Q9UHY7)
- VPS51 (Vacuolar protein sorting-associated protein 51 homolog, UniProt Q9UID3)
- GINS2 (DNA replication complex GINS protein PSF2, UniProt Q9Y248)

hu.MAP: huMAP3_13708.1
Evidence: machine learning method evidence used in automatic assertion (ECO:0008004)

Complex: Predicted complex ENOPH1-GINS2-TXNDC2-VPS50 and others
Complex Portal accession: CPX-18109